Cytoskeleton organisation > microtubular network > microtubule Tubulin heterodimer formation > gamma-Tubulin Ring Complex (gamma-TuRC) > component GCP4
Cenchrus purpureus, MapMan bin assignment (PLAZA 5.0)

Identifier: 20.1.2.1.4
Parent bin: Cytoskeleton organisation > microtubular network > microtubule Tubulin heterodimer formation > gamma-Tubulin Ring Complex (gamma-TuRC)

Genes assigned to this bin (3):
- GWHGAORA039274
- GWHGAORA065422
- GWHGAORA065423
